Organism: Melaminivora suipulveris. Proteins placed by automatic annotation (unreviewed entries).

Sub-pathway: protoheme from protoporphyrin-IX
Step 1 of 1: protoporphyrin ferrochelatase (EC 4.98.1.1); coproporphyrin ferrochelatase (EC 4.99.1.9). Genes: hemH (C6568_14865, A0A2R3QF27)
  heme b + 2 H(+) = protoporphyrin IX + Fe(2+) [RHEA:22584]
  Fe-coproporphyrin III + 2 H(+) = coproporphyrin III + Fe(2+) [RHEA:49572]

Not placed at a step:
Other members. Genes: C6568_14135 (A0A2R3QEN5)

Pathway: protoheme biosynthesis (porphyrin-containing compound metabolism) in Melaminivora suipulveris.
